Pathway: Cysteine and methionine metabolism - Citrobacter tructae
KEGG pathway citz00270
Organism: Citrobacter tructae (Prokaryotes > Bacteria > Enterobacteria > Citrobacter)
Genes are placed on KEGG's reference pathway by orthology. The organism may not use every step.
Only part of this genome's gene assignments is listed here.
Class: Metabolism > Amino acid metabolism

Methionine biosynthesis, aspartate => homoserine => methionine (module M00017, complete in this genome)
1. L-Aspartate => 4-Phospho-L-aspartate. ATP + L-Aspartate <=> ADP + 4-Phospho-L-aspartate (R00480, EC 2.7.2.4). Catalysed by aspartate kinase: lysC (E4Z61_15520); bifunctional aspartokinase / homoserine dehydrogenase 1: thrA (E4Z61_13545); bifunctional aspartokinase / homoserine dehydrogenase 2: E4Z61_16010.
2. 4-Phospho-L-aspartate => L-Aspartate 4-semialdehyde. L-Aspartate 4-semialdehyde + Orthophosphate + NADP+ <=> 4-Phospho-L-aspartate + NADPH + H+ (R02291, EC 1.2.1.11). Catalysed by aspartate-semialdehyde dehydrogenase: asd (E4Z61_18485).
3. L-Aspartate 4-semialdehyde <=> L-Homoserine. L-Homoserine + NAD+ <=> L-Aspartate 4-semialdehyde + NADH + H+ (R01773, EC 1.1.1.3). Catalysed by bifunctional aspartokinase / homoserine dehydrogenase 1: thrA; bifunctional aspartokinase / homoserine dehydrogenase 2: E4Z61_16010. Alternatively: L-Homoserine + NADP+ <=> L-Aspartate 4-semialdehyde + NADPH + H+ (R01775, EC 1.1.1.3). Catalysed by bifunctional aspartokinase / homoserine dehydrogenase 1: thrA; bifunctional aspartokinase / homoserine dehydrogenase 2: E4Z61_16010.
4. L-Homoserine <=> O-Succinyl-L-homoserine. Succinyl-CoA + L-Homoserine <=> CoA + O-Succinyl-L-homoserine (R01777, EC 2.3.1.46). Catalysed by homoserine O-succinyltransferase/O-acetyltransferase: metA (E4Z61_15635).
5. O-Succinyl-L-homoserine => L-Cystathionine. O-Succinyl-L-homoserine + L-Cysteine <=> L-Cystathionine + Succinate (R03260, EC 2.5.1.48). Catalysed by cystathionine gamma-synthase: metB (E4Z61_16015).
6. From the product of step 3: L-Homoserine => O-Phospho-L-homoserine. ATP + L-Homoserine <=> ADP + O-Phospho-L-homoserine (R01771, EC 2.7.1.39). Catalysed by homoserine kinase: thrB (E4Z61_13540).
7. O-Phospho-L-homoserine => L-Cystathionine. Reaction R13363.
8. L-Cystathionine => L-Homocysteine. L-Cystathionine + H2O <=> L-Homocysteine + Ammonia + Pyruvate (R01286, EC 4.4.1.13). Catalysed by cysteine-S-conjugate beta-lyase: metC (E4Z61_13875), metC (E4Z61_20610); cysteine-S-conjugate beta-lyase: E4Z61_04600, E4Z61_08720, E4Z61_22395.
9. L-Homocysteine => L-Methionine. 5-Methyltetrahydrofolate + L-Homocysteine <=> Tetrahydrofolate + L-Methionine (R00946, EC 2.1.1.13). Catalysed by 5-methyltetrahydrofolate--homocysteine methyltransferase: metH (E4Z61_15610). Alternatively: 5-Methyltetrahydropteroyltri-L-glutamate + L-Homocysteine <=> Tetrahydropteroyltri-L-glutamate + L-Methionine (R04405, EC 2.1.1.14). Catalysed by 5-methyltetrahydropteroyltriglutamate--homocysteine methyltransferase: metE (E4Z61_16570).

Cysteine biosynthesis, serine => cysteine (module M00021, complete in this genome)
1. L-Serine <=> O-Acetyl-L-serine. L-Serine + Acetyl-CoA <=> O-Acetyl-L-serine + CoA (R00586, EC 2.3.1.30). Catalysed by serine O-acetyltransferase: cysE (E4Z61_17675).
2. O-Acetyl-L-serine + Hydrogen sulfide => L-Cysteine. O-Acetyl-L-serine + Hydrogen sulfide <=> L-Cysteine + Acetate (R00897, EC 2.5.1.47). Catalysed by cysteine synthase: E4Z61_11330, cysK (E4Z61_23665).

Cysteine biosynthesis, methionine => cysteine (module M00609, partly present)
1. L-Methionine => S-Adenosyl-L-methionine. Orthophosphate + Diphosphate + S-Adenosyl-L-methionine <=> ATP + L-Methionine + H2O (R00177, EC 2.5.1.6). Catalysed by S-adenosylmethionine synthetase: metK (E4Z61_20865).
2. S-Adenosyl-L-methionine => S-Adenosyl-L-homocysteine. Reaction R10404.
3. S-Adenosyl-L-homocysteine => S-Ribosyl-L-homocysteine. S-Adenosyl-L-homocysteine + H2O <=> S-Ribosyl-L-homocysteine + Adenine (R00194, EC 3.2.2.9). Catalysed by adenosylhomocysteine nucleosidase: mtnN (E4Z61_12760).
4. S-Ribosyl-L-homocysteine => L-Homocysteine. S-Ribosyl-L-homocysteine <=> (S)-4,5-Dihydroxypentane-2,3-dione + L-Homocysteine (R01291, EC 4.4.1.21). Catalysed by S-ribosylhomocysteine lyase: luxS (E4Z61_22090).
5. L-Homocysteine => L-Cystathionine. Reaction R10305.
6. L-Cystathionine <=> L-Cysteine. Reaction R01001.

Further reactions
  5'-Methylthioadenosine => 5-Methylthio-D-ribose. 5'-Methylthioadenosine + H2O <=> Adenine + 5-Methylthio-D-ribose (R01401, EC 3.2.2.9). Catalysed by adenosylhomocysteine nucleosidase: mtnN.
  5'-Methylthioadenosine => S-Methyl-5-thio-D-ribose 1-phosphate. 5'-Methylthioadenosine + Orthophosphate <=> Adenine + S-Methyl-5-thio-D-ribose 1-phosphate (R01402, EC 2.4.2.28). Catalysed by purine-nucleoside/S-methyl-5'-thioadenosine phosphorylase / adenosine deaminase: pgeF (E4Z61_22840).
  4-Methylthio-2-oxobutanoic acid => L-Methionine. 4-Methylthio-2-oxobutanoic acid + L-Glutamate <=> L-Methionine + 2-Oxoglutarate (R07396, EC 2.6.1.57). Catalysed by aromatic-amino-acid transaminase: E4Z61_15350.
  S-Adenosyl-L-methionine => S-Adenosyl-L-homocysteine. S-Adenosyl-L-methionine + DNA cytosine <=> S-Adenosyl-L-homocysteine + 5-Methylcytosine in DNA (R04858, EC 2.1.1.37). Catalysed by DNA (cytosine-5)-methyltransferase 1: E4Z61_08190.
  L-Methionine => Methanethiol. L-Methionine + H2O <=> Methanethiol + Ammonia + 2-Oxobutanoate (R00654, EC 4.4.1.11). Catalysed by methionine-gamma-lyase: megL (E4Z61_18045).
  L-Homocysteine => L-Methionine. S-Methyl-L-methionine + L-Homocysteine <=> 2 L-Methionine (R11063, EC 2.1.1.10). Catalysed by homocysteine S-methyltransferase: mmuM (E4Z61_11820).
  L-Homoserine => O-Acetyl-L-homoserine. Acetyl-CoA + L-Homoserine <=> CoA + O-Acetyl-L-homoserine (R01776, EC 2.3.1.31). Catalysed by homoserine O-succinyltransferase/O-acetyltransferase: metA.
  O-Acetyl-L-homoserine => L-Homocysteine. O-Acetyl-L-homoserine + Thiosulfate + Thioredoxin + H+ <=> L-Homocysteine + Sulfite + Thioredoxin disulfide + Acetate (R02026). Catalysed by cystathionine gamma-synthase: metB.
  O-Acetyl-L-homoserine => L-Cystathionine. O-Acetyl-L-homoserine + L-Cysteine <=> L-Cystathionine + Acetate (R03217, EC 2.5.1.48). Catalysed by cystathionine gamma-synthase: metB.
  O-Succinyl-L-homoserine => 2-Oxobutanoate. O-Succinyl-L-homoserine + H2O <=> 2-Oxobutanoate + Succinate + Ammonia (R00999, EC 2.5.1.48). Catalysed by cystathionine gamma-synthase: metB.
  2-Oxobutanoate <=> (S)-2-Aminobutanoate. (S)-2-Aminobutanoate + 2-Oxoglutarate <=> 2-Oxobutanoate + L-Glutamate (R10991, EC 2.6.1.42). Catalysed by branched-chain amino acid aminotransferase: E4Z61_16820.
  (S)-2-Aminobutanoate => gamma-L-Glutamyl-L-2-aminobutyrate. ATP + L-Glutamate + (S)-2-Aminobutanoate <=> ADP + Orthophosphate + gamma-L-Glutamyl-L-2-aminobutyrate (R10993, EC 6.3.2.2). Catalysed by glutamate---cysteine ligase: gshA (E4Z61_22085).
  O-Succinyl-L-homoserine => L-Homocysteine. O-Succinyl-L-homoserine + Hydrogen sulfide <=> L-Homocysteine + Succinate (R01288, EC 2.5.1.48). Catalysed by cystathionine gamma-synthase: metB.
  L-Cysteine <=> Pyruvate. L-Cysteine + H2O <=> Hydrogen sulfide + Pyruvate + Ammonia (R00782, EC 4.4.1.13). Catalysed by cysteine-S-conjugate beta-lyase: metC; cysteine-S-conjugate beta-lyase: E4Z61_04600, E4Z61_08720, E4Z61_22395.
  3-Sulfino-L-alanine => 3-Sulfinylpyruvate. 3-Sulfino-L-alanine + 2-Oxoglutarate <=> 3-Sulfinylpyruvate + L-Glutamate (R02619, EC 2.6.1.1). Catalysed by aspartate aminotransferase: E4Z61_09135.
  Mercaptopyruvate => Pyruvate. Mercaptopyruvate + Thioredoxin <=> Hydrogen sulfide + Pyruvate + Thioredoxin disulfide (R03105, EC 2.8.1.2). Catalysed by thiosulfate/3-mercaptopyruvate sulfurtransferase: sseA (E4Z61_23230).
  L-Cysteine <=> Mercaptopyruvate. L-Cysteine + 2-Oxoglutarate <=> Mercaptopyruvate + Glutamate (R00896, EC 2.6.1.1). Catalysed by aspartate aminotransferase: E4Z61_09135.
  L-Cysteate <=> 3-Sulfopyruvate. L-Cysteate + 2-Oxoglutarate <=> 3-Sulfopyruvate + L-Glutamate (R02433, EC 2.6.1.1). Catalysed by aspartate aminotransferase: E4Z61_09135.
  L-Cysteine <=> D-Cysteine (R00903, EC 5.1.1.10). Catalysed by amino-acid racemase: E4Z61_21260.
  D-Cysteine => Pyruvate. D-Cysteine + H2O <=> Hydrogen sulfide + Ammonia + Pyruvate (R01874, EC 4.4.1.15). Catalysed by D-cysteine desulfhydrase: dcyD (E4Z61_08020).
  L-Cystine => Thiocysteine. L-Cystine + H2O <=> Pyruvate + Ammonia + Thiocysteine (R02408, EC 4.4.1.13). Catalysed by cysteine-S-conjugate beta-lyase: metC; cysteine-S-conjugate beta-lyase: E4Z61_04600, E4Z61_08720, E4Z61_22395.
  L-Serine => Dehydroalanine. L-Serine <=> Dehydroalanine + H2O (R00590, EC 4.3.1.17). Catalysed by L-serine dehydratase: sdaA (E4Z61_07125), tdcG (E4Z61_19995), E4Z61_21505.
  O-Phospho-L-serine <=> 3-Phosphonooxypyruvate. O-Phospho-L-serine + 2-Oxoglutarate <=> 3-Phosphonooxypyruvate + L-Glutamate (R04173, EC 2.6.1.52). Catalysed by phosphoserine aminotransferase: serC (E4Z61_09240).
  3-Phosphonooxypyruvate <=> 3-Phospho-D-glycerate. 3-Phospho-D-glycerate + NAD+ <=> 3-Phosphonooxypyruvate + NADH + H+ (R01513, EC 1.1.1.95). Catalysed by D-3-phosphoglycerate dehydrogenase / 2-oxoglutarate reductase: serA (E4Z61_21000).
  O-Phospho-L-serine => L-Cysteine. O-Phospho-L-serine + Hydrogen sulfide <=> L-Cysteine + Orthophosphate (R07274, EC 2.5.1.47). Catalysed by cysteine synthase: E4Z61_11330, cysK.
  O-Acetyl-L-serine => S-Sulfo-L-cysteine. O-Acetyl-L-serine + Thiosulfate <=> S-Sulfo-L-cysteine + Acetate (R03132, EC 2.5.1.144). Catalysed by S-sulfo-L-cysteine synthase (O-acetyl-L-serine-dependent): cysM (E4Z61_23625).
  L-Methionine S-oxide => L-Methionine. L-Methionine + Thioredoxin disulfide + H2O <=> L-Methionine S-oxide + Thioredoxin (R02025, EC 1.8.4.14). Catalysed by L-methionine (R)-S-oxide reductase: E4Z61_07225.
  (2R)-3-Sulfolactate <=> 3-Sulfopyruvate. (2R)-3-Sulfolactate + NAD+ <=> 3-Sulfopyruvate + NADH + H+ (R07136, EC 1.1.1.37). Catalysed by malate dehydrogenase: mdh (E4Z61_19380).

Modules complete in this genome
  Cysteine biosynthesis, serine => cysteine (M00021)
  Methionine biosynthesis, aspartate => homoserine => methionine (M00017)
